L-isoleucine biosynthesis in Plenodomus lingam JN3

Class: Amino-acid biosynthesis. Proteins placed by automatic annotation (unreviewed entries).

Sub-pathway: 2-oxobutanoate from L-threonine
Step 1 of 1: threonine ammonia-lyase (EC 4.3.1.19). Genes: LEMA_P086500.1 (E5A716)
  L-threonine = 2-oxobutanoate + NH4(+) [RHEA:22108]

Sub-pathway: L-isoleucine from 2-oxobutanoate
Step 1 of 4: acetolactate synthase (EC 2.2.1.6). Genes: LEMA_P076930.1 (E5A909)
  2 pyruvate + H(+) = (2S)-2-acetolactate + CO2 [RHEA:25249]
Step 2 of 4: ketol-acid reductoisomerase (NADP(+)) (EC 1.1.1.86); ketol-acid reductoisomerase [NAD(P)(+)] (EC 1.1.1.383). Genes: LEMA_P015990.1 (E5A9X8)
  (2R)-2,3-dihydroxy-3-methylbutanoate + NADP(+) = (2S)-2-acetolactate + NADPH + H(+) [RHEA:22068]
  (2R,3R)-2,3-dihydroxy-3-methylpentanoate + NADP(+) = (S)-2-ethyl-2-hydroxy-3-oxobutanoate + NADPH + H(+) [RHEA:13493]
Step 3 of 4: dihydroxy-acid dehydratase (EC 4.2.1.9). Genes: LEMA_P068140.1 (E4ZJM1)
  (2R)-2,3-dihydroxy-3-methylbutanoate = 3-methyl-2-oxobutanoate + H2O [RHEA:24809]
  (2R,3R)-2,3-dihydroxy-3-methylpentanoate = (S)-3-methyl-2-oxopentanoate + H2O [RHEA:27694]
Step 3 of 4: dihydroxy-acid dehydratase (EC 4.2.1.9). Genes: LEMA_P104570.1 (E5A130)
  (2R,3R)-2,3-dihydroxy-3-methylpentanoate = (S)-3-methyl-2-oxopentanoate + H2O [RHEA:27694]
  (2R)-2,3-dihydroxy-3-methylbutanoate = 3-methyl-2-oxobutanoate + H2O [RHEA:24809]

Not placed at a step:
Other members. Genes: LEMA_P048610.1 (E5R4N2)
